Regulon: evm.TU.supercontig_209.3 targets
Species: Carica papaya
Database: PlantRegMap
Method: promoter scan with the factor's binding motif, no further support

Genes with the motif in their promoter (380):
evm.TU.contig_30198, evm.TU.contig_31528, evm.TU.contig_32826, evm.TU.contig_33001, evm.TU.contig_33192, evm.TU.contig_33832, evm.TU.contig_34604, evm.TU.contig_34776, evm.TU.contig_35103, evm.TU.contig_35504, evm.TU.contig_35667, evm.TU.contig_36670, evm.TU.contig_36731, evm.TU.contig_37431, evm.TU.contig_37750, evm.TU.contig_38244, evm.TU.contig_38441, evm.TU.contig_39780, evm.TU.contig_40355, evm.TU.contig_40446, evm.TU.contig_40465, evm.TU.contig_41495, evm.TU.contig_42260, evm.TU.contig_42297, evm.TU.contig_42488,
evm.TU.contig_43827, evm.TU.contig_46241, evm.TU.supercontig_0.117, evm.TU.supercontig_1.147, evm.TU.supercontig_1.223, evm.TU.supercontig_1.264, evm.TU.supercontig_1.300, evm.TU.supercontig_1.331, evm.TU.supercontig_1.355, evm.TU.supercontig_1.403, evm.TU.supercontig_1.434, evm.TU.supercontig_10.237, evm.TU.supercontig_1007.4, evm.TU.supercontig_1007.5, evm.TU.supercontig_1017.1, evm.TU.supercontig_104.105, evm.TU.supercontig_104.36, evm.TU.supercontig_104.82, evm.TU.supercontig_104.83, evm.TU.supercontig_106.43, evm.TU.supercontig_106.51, evm.TU.supercontig_106.52, evm.TU.supercontig_106.66, evm.TU.supercontig_106.86, evm.TU.supercontig_106.91,
evm.TU.supercontig_107.10, evm.TU.supercontig_107.111, evm.TU.supercontig_107.60, evm.TU.supercontig_108.42, evm.TU.supercontig_108.77, evm.TU.supercontig_108.78, evm.TU.supercontig_11.76, evm.TU.supercontig_1107.1, evm.TU.supercontig_1117.2, evm.TU.supercontig_114.45, evm.TU.supercontig_115.33, evm.TU.supercontig_116.22, evm.TU.supercontig_116.52, evm.TU.supercontig_117.65, evm.TU.supercontig_117.66, evm.TU.supercontig_117.75, evm.TU.supercontig_117.86, evm.TU.supercontig_117.94, evm.TU.supercontig_118.31, evm.TU.supercontig_12.22, evm.TU.supercontig_12.258, evm.TU.supercontig_12.269, evm.TU.supercontig_12.276, evm.TU.supercontig_12.36, evm.TU.supercontig_1218.1,
evm.TU.supercontig_122.2, evm.TU.supercontig_124.49, evm.TU.supercontig_128.30, evm.TU.supercontig_13.148, evm.TU.supercontig_13.189, evm.TU.supercontig_13.2, evm.TU.supercontig_13.302, evm.TU.supercontig_13.39, evm.TU.supercontig_13.61, evm.TU.supercontig_13.82, evm.TU.supercontig_130.44, evm.TU.supercontig_130.56, evm.TU.supercontig_131.62, evm.TU.supercontig_132.62, evm.TU.supercontig_1340.1, evm.TU.supercontig_1346.3, evm.TU.supercontig_136.21, evm.TU.supercontig_138.21, evm.TU.supercontig_141.7, evm.TU.supercontig_142.35, evm.TU.supercontig_147.32, evm.TU.supercontig_149.13, evm.TU.supercontig_15.45, evm.TU.supercontig_15.65, evm.TU.supercontig_150.60,
evm.TU.supercontig_151.17, evm.TU.supercontig_152.34, evm.TU.supercontig_152.60, evm.TU.supercontig_155.25, evm.TU.supercontig_155.29, evm.TU.supercontig_157.38, evm.TU.supercontig_157.8, evm.TU.supercontig_158.9, evm.TU.supercontig_16.138, evm.TU.supercontig_16.170, evm.TU.supercontig_16.199, evm.TU.supercontig_16.57, evm.TU.supercontig_16.59, evm.TU.supercontig_160.10, evm.TU.supercontig_160.22, evm.TU.supercontig_160.23, evm.TU.supercontig_161.37, evm.TU.supercontig_162.37, evm.TU.supercontig_1633.1, evm.TU.supercontig_1639.2, evm.TU.supercontig_164.6, evm.TU.supercontig_168.7, evm.TU.supercontig_17.210, evm.TU.supercontig_17.37, evm.TU.supercontig_170.11,
evm.TU.supercontig_170.17, evm.TU.supercontig_1728.1, evm.TU.supercontig_173.15, evm.TU.supercontig_175.19, evm.TU.supercontig_179.39, evm.TU.supercontig_179.55, evm.TU.supercontig_18.118, evm.TU.supercontig_18.119, evm.TU.supercontig_18.30, evm.TU.supercontig_18.62, evm.TU.supercontig_180.14, evm.TU.supercontig_180.15, evm.TU.supercontig_1802.1, evm.TU.supercontig_183.30, evm.TU.supercontig_184.8, evm.TU.supercontig_187.30, evm.TU.supercontig_188.9, evm.TU.supercontig_189.32, evm.TU.supercontig_189.8, evm.TU.supercontig_19.159, evm.TU.supercontig_19.186, evm.TU.supercontig_19.187, evm.TU.supercontig_19.202, evm.TU.supercontig_19.210, evm.TU.supercontig_19.211,
evm.TU.supercontig_190.9, evm.TU.supercontig_1926.1, evm.TU.supercontig_195.41, evm.TU.supercontig_199.10, evm.TU.supercontig_2.110, evm.TU.supercontig_2.123, evm.TU.supercontig_2.171, evm.TU.supercontig_2.189, evm.TU.supercontig_2.290, evm.TU.supercontig_2.392, evm.TU.supercontig_2.58, evm.TU.supercontig_2.69, evm.TU.supercontig_20.128, evm.TU.supercontig_20.86, evm.TU.supercontig_203.9, evm.TU.supercontig_21.167, evm.TU.supercontig_21.174, evm.TU.supercontig_21.194, evm.TU.supercontig_21.195, evm.TU.supercontig_21.201, evm.TU.supercontig_21.59, evm.TU.supercontig_21.60, evm.TU.supercontig_21.87, evm.TU.supercontig_211.35, evm.TU.supercontig_215.13,
evm.TU.supercontig_216.11, evm.TU.supercontig_218.1, evm.TU.supercontig_22.36, evm.TU.supercontig_223.4, evm.TU.supercontig_233.6, evm.TU.supercontig_234.2, evm.TU.supercontig_235.12, evm.TU.supercontig_2452.1, evm.TU.supercontig_2461.1, evm.TU.supercontig_2485.2, evm.TU.supercontig_25.194, evm.TU.supercontig_252.16, evm.TU.supercontig_26.121, evm.TU.supercontig_26.150, evm.TU.supercontig_26.174, evm.TU.supercontig_26.234, evm.TU.supercontig_26.257, evm.TU.supercontig_26.74, evm.TU.supercontig_263.10, evm.TU.supercontig_264.2, evm.TU.supercontig_2646.1, evm.TU.supercontig_27.16, evm.TU.supercontig_27.182, evm.TU.supercontig_27.183, evm.TU.supercontig_27.184,
evm.TU.supercontig_27.26, evm.TU.supercontig_2713.1, evm.TU.supercontig_2782.1, evm.TU.supercontig_282.14, evm.TU.supercontig_285.2, evm.TU.supercontig_29.114, evm.TU.supercontig_29.150, evm.TU.supercontig_29.190, evm.TU.supercontig_3.116, evm.TU.supercontig_3.130, evm.TU.supercontig_3.133, evm.TU.supercontig_3.134, evm.TU.supercontig_3.136, evm.TU.supercontig_3.181, evm.TU.supercontig_3.203, evm.TU.supercontig_3.206, evm.TU.supercontig_3.289, evm.TU.supercontig_3.452, evm.TU.supercontig_3.469, evm.TU.supercontig_3.493, evm.TU.supercontig_3.51, evm.TU.supercontig_3.53, evm.TU.supercontig_3096.1, evm.TU.supercontig_31.65, evm.TU.supercontig_311.6,
evm.TU.supercontig_33.117, evm.TU.supercontig_33.134, evm.TU.supercontig_33.182, evm.TU.supercontig_332.4, evm.TU.supercontig_3337.1, evm.TU.supercontig_34.142, evm.TU.supercontig_34.52, evm.TU.supercontig_35.29, evm.TU.supercontig_352.5, evm.TU.supercontig_353.5, evm.TU.supercontig_357.9, evm.TU.supercontig_36.131, evm.TU.supercontig_36.27, evm.TU.supercontig_36.61, evm.TU.supercontig_36.62, evm.TU.supercontig_37.109, evm.TU.supercontig_37.111, evm.TU.supercontig_37.113, evm.TU.supercontig_37.60, evm.TU.supercontig_3726.1, evm.TU.supercontig_3887.1, evm.TU.supercontig_4.177, evm.TU.supercontig_4.206, evm.TU.supercontig_40.85, evm.TU.supercontig_40.87,
evm.TU.supercontig_40.96, evm.TU.supercontig_43.135, evm.TU.supercontig_43.29, evm.TU.supercontig_43.82, evm.TU.supercontig_44.6, evm.TU.supercontig_442.1, evm.TU.supercontig_46.115, evm.TU.supercontig_46.134, evm.TU.supercontig_46.42, evm.TU.supercontig_46.45, evm.TU.supercontig_46.95, evm.TU.supercontig_48.25, evm.TU.supercontig_489.8, evm.TU.supercontig_49.137, evm.TU.supercontig_49.66, evm.TU.supercontig_5.112, evm.TU.supercontig_5.113, evm.TU.supercontig_5.121, evm.TU.supercontig_5.123, evm.TU.supercontig_5.127, evm.TU.supercontig_5.215, evm.TU.supercontig_5.314, evm.TU.supercontig_5.51, evm.TU.supercontig_5.94, evm.TU.supercontig_50.22,
evm.TU.supercontig_50.57, evm.TU.supercontig_5085.1, evm.TU.supercontig_51.69, evm.TU.supercontig_519.4, evm.TU.supercontig_52.24, evm.TU.supercontig_52.42, evm.TU.supercontig_53.59, evm.TU.supercontig_53.76, evm.TU.supercontig_53.95, evm.TU.supercontig_54.58, evm.TU.supercontig_544.4, evm.TU.supercontig_55.112, evm.TU.supercontig_55.21, evm.TU.supercontig_56.111, evm.TU.supercontig_56.67, evm.TU.supercontig_56.7, evm.TU.supercontig_57.21, evm.TU.supercontig_6.104, evm.TU.supercontig_6.115, evm.TU.supercontig_6.119, evm.TU.supercontig_6.120, evm.TU.supercontig_6.132, evm.TU.supercontig_6.178, evm.TU.supercontig_6.190, evm.TU.supercontig_6.197,
evm.TU.supercontig_6.214, evm.TU.supercontig_6.227, evm.TU.supercontig_6.255, evm.TU.supercontig_6.256, evm.TU.supercontig_6.274, evm.TU.supercontig_6.277, evm.TU.supercontig_6.393, evm.TU.supercontig_6.53, evm.TU.supercontig_6.78, evm.TU.supercontig_6.99, evm.TU.supercontig_60.59, evm.TU.supercontig_62.42, evm.TU.supercontig_64.125, evm.TU.supercontig_64.153, evm.TU.supercontig_64.154, evm.TU.supercontig_64.169, evm.TU.supercontig_64.49, evm.TU.supercontig_65.104, evm.TU.supercontig_65.105, evm.TU.supercontig_65.126, evm.TU.supercontig_65.71, evm.TU.supercontig_65.72, evm.TU.supercontig_65.73, evm.TU.supercontig_659.2, evm.TU.supercontig_66.103,
evm.TU.supercontig_66.29, evm.TU.supercontig_665.2, evm.TU.supercontig_69.7, evm.TU.supercontig_707.1, evm.TU.supercontig_731.1, evm.TU.supercontig_738.3, evm.TU.supercontig_74.60, evm.TU.supercontig_74.8, evm.TU.supercontig_75.124, evm.TU.supercontig_75.23, evm.TU.supercontig_75.76, evm.TU.supercontig_756.4, evm.TU.supercontig_77.102, evm.TU.supercontig_8.137, evm.TU.supercontig_8.17, evm.TU.supercontig_8.199, evm.TU.supercontig_808.3, evm.TU.supercontig_81.139, evm.TU.supercontig_81.144, evm.TU.supercontig_81.3, evm.TU.supercontig_84.37, evm.TU.supercontig_85.16, evm.TU.supercontig_852.1, evm.TU.supercontig_86.13, evm.TU.supercontig_87.19,
evm.TU.supercontig_88.64, evm.TU.supercontig_9.124, evm.TU.supercontig_9.298, evm.TU.supercontig_9.373, evm.TU.supercontig_9.88, evm.TU.supercontig_9.89, evm.TU.supercontig_90.22, evm.TU.supercontig_91.16, evm.TU.supercontig_92.83, evm.TU.supercontig_92.88, evm.TU.supercontig_95.14, evm.TU.supercontig_95.43, evm.TU.supercontig_954.1, evm.TU.supercontig_96.66, evm.TU.supercontig_98.15, evm.TU.supercontig_98.72, evm.TU.supercontig_99.52, evm.TU.supercontig_99.54, evm.TU.supercontig_995.1, evm.TU.supercontig_996.1, gevm.TU.contig_25723.1, gevm.TU.contig_27379.1, gevm.TU.contig_27935.1, gevm.TU.contig_27935.3, gevm.TU.contig_27935.4,
gevm.TU.contig_28389.3, gevm.TU.contig_28770.1, gevm.TU.contig_31068.3, gevm.TU.contig_31274.1, gevm.TU.contig_31274.2
